EMBL GEMs Chlorobaculum parvum NCIB 8327: Murein Biosynthesis
Organism: Chlorobaculum parvum NCIB 8327
10 reactions and 4 genes.
The model file names no subsystems; reactions are grouped by the subsystem or pathway that their identifiers have in BiGG, VMH, KEGG or MetaCyc, so a group may be only a fragment of its pathway.

1. N-Acetylneuraminate pyruvate-lyase (ACNPLYS), EC 2.5.1.56
   N-Acetyl-D-mannosamine + H2O + Phosphoenolpyruvate → N-Acetylneuraminate + Phosphate  (cytosol)
   Genes: WP_012502100.1

2. Murein D,D-carboxypeptidase (murein5p3p) (periplasm) (MDDCP5pp), EC 3.4.16.4
   H2O + Two linked disacharide pentapeptide and tripeptide murein units (uncrosslinked, middle of chain) → D-Alanine + Two linked disacharide tetrapeptide and tripeptide murein units (uncrosslinked, middle of chain)  (periplasm)

3. Murein polymerizing transglycosylase (MPTG)
   2 Undecaprenyl-diphospho-N-acetylmuramoyl-(N-acetylglucosamine)-L-ala-D-glu-meso-2,6-diaminopimeloyl-D-ala-D-ala [cytosol] → 2 H+ [cytosol] + 2 Undecaprenyl diphosphate [cytosol] + Two linked disacharide pentapeptide murein units (uncrosslinked, middle of chain) [periplasm]
   Genes: WP_012503289.1

4. Murein crosslinking transpeptidase 1A:(A2pm->D-ala) (periplasm) (MCTP1App)
   Two linked disacharide pentapeptide murein units (uncrosslinked, middle of chain) → D-Alanine + Two disacharide linked murein units, pentapeptide crosslinked tetrapeptide (A2pm->D-ala) (middle of chain)  (periplasm)
   Genes: WP_012501843.1

5. Murein L,D-carboxypeptidase (murein5px4p) (periplasm) (MLDCP1App), EC 3.4.17.13
   H2O + Two disacharide linked murein units, pentapeptide crosslinked tetrapeptide (A2pm->D-ala) (middle of chain) → D-Alanyl-D-alanine + Two disacharide linked murein units, tripeptide crosslinked tetrapeptide (A2pm->D-ala) (middle of chain)  (periplasm)

6. Murein crosslinking transpeptidase 1B:(A2pm->A2pm) (periplasm) (MCTP1Bpp)
   Two linked disacharide pentapeptide murein units (uncrosslinked, middle of chain) → D-Alanyl-D-alanine + Two disacharide linked murein units, pentapeptide corsslinked tripeptide (A2pm->A2pm) (middle of chain)  (periplasm)
   Genes: WP_012501843.1

7. Murein L,D-carboxypeptidase (murein5px3p) (periplasm) (MLDCP3App), EC 3.4.17.13
   H2O + Two disacharide linked murein units, pentapeptide corsslinked tripeptide (A2pm->A2pm) (middle of chain) → D-Alanyl-D-alanine + Two disacharide linked murein units, tripeptide crosslinked tripeptide (A2pm->A2pm) (middle of chain)  (periplasm)

8. Murein polymerizing transglycosylase 2 (three linked units) (MPTG2)
   Undecaprenyl-diphospho-N-acetylmuramoyl-(N-acetylglucosamine)-L-ala-D-glu-meso-2,6-diaminopimeloyl-D-ala-D-ala [cytosol] + Two linked disacharide pentapeptide murein units (uncrosslinked, middle of chain) [periplasm] → H+ [cytosol] + Undecaprenyl diphosphate [cytosol] + Three linked disacharide pentapeptide murein units (uncrosslinked, middle of chain) [periplasm]
   Genes: WP_012503128.1

9. Murein crosslinking transpeptidase 1A:(A2pm->D-ala) (periplasm) (MCTP2App)
   Three linked disacharide pentapeptide murein units (uncrosslinked, middle of chain) → 2 D-Alanine + Three disacharide linked murein units (pentapeptide crosslinked tetrapeptide (A2pm->D-ala) tetrapeptide corsslinked tetrapeptide (A2pm->D-ala)) (middle of chain)  (periplasm)
   Genes: WP_012501843.1

10. Murein D,D-carboxypeptidase (murein5px4px4p) (periplasm) (MDDCP2pp), EC 3.4.16.4
   H2O + Three disacharide linked murein units (pentapeptide crosslinked tetrapeptide (A2pm->D-ala) tetrapeptide corsslinked tetrapeptide (A2pm->D-ala)) (middle of chain) → D-Alanine + Three disacharide linked murein units (tetrapeptide crosslinked tetrapeptide (A2pm->D-ala) & tetrapeptide corsslinked tetrapeptide (A2pm->D-ala)) (middle of chain)  (periplasm)

Genes: WP_012502100.1, WP_012501843.1, WP_012503289.1, WP_012503128.1